EMBL GEMs Lentzea guizhouensis DHS C013: Glycine, serine and threonine metabolism
Organism: Lentzea guizhouensis DHS C013
3 reactions and 5 genes.
The model file names no subsystems; reactions are grouped by the subsystem or pathway that their identifiers have in BiGG, VMH, KEGG or MetaCyc, so a group may be only a fragment of its pathway.

1. Betaine-aldehyde dehydrogenase (BETALDHx), EC 1.2.1.8
   Betaine aldehyde + H2O + NAD+ -> Glycine betaine + 2 H+ + NADH  (cytosol)
   Genes: WP_065916146.1 or WP_065919369.1 or WP_065920728.1

2. L-cysteine (CYS), EC 4.2.1.22
   Hydrogen sulfide + L-Serine -> L-Cysteine + H2O  (cytosol)
   Genes: WP_065918070.1

3. Glycine-cleavage complex (GCCa), EC 1.4.4.2
   Glycine + H+ + Lipoylprotein -> CO2 + S Aminomethyldihydrolipoylprotein  (cytosol)
   Genes: WP_065917266.1